Lipoprotein biosynthesis (diacylglyceryl transfer) in Paramuribaculum intestinale

Class: Protein modification. Proteins placed by automatic annotation (unreviewed entries).

Member: phosphatidylglycerol--prolipoprotein diacylglyceryl transferase (EC 2.5.1.145). Genes: lgt (C5O25_10725, A0A2V1IV93)
  L-cysteinyl-[prolipoprotein] + a 1,2-diacyl-sn-glycero-3-phospho-(1'-sn-glycerol) = an S-1,2-diacyl-sn-glyceryl-L-cysteinyl-[prolipoprotein] + sn-glycerol 1-phosphate + H(+) [RHEA:56712]
